# Protein export - Staphylococcus devriesei
KEGG pathway sdev03060
Organism: Staphylococcus devriesei (Prokaryotes > Bacteria > Bacilli > Staphylococcus)
Genes are placed on KEGG's reference pathway by orthology. The organism may not use every step.
Class: Genetic Information Processing > Folding, sorting and degradation

## Genes
* secY (Q2T90_03780): preprotein translocase subunit SecY [K03076]
* secE (Q2T90_07925): preprotein translocase subunit SecE [K03073]
* secG (Q2T90_09210): preprotein translocase subunit SecG [K03075]
* secDF (Q2T90_01390): protein translocase subunit SecDF [K12257]
* yajC (Q2T90_01395): preprotein translocase subunit YajC [K03210]
* yidC (Q2T90_03180): membrane protein insertase YidC [K03217]
* yidC (Q2T90_04730): membrane protein insertase YidC [K03217]
* secA (Q2T90_09005): preprotein translocase subunit SecA [K03070; EC 7.4.2.8]
* ffh (Q2T90_11255): signal recognition particle protein [K03106; EC 3.6.5.4]
* ftsY (Q2T90_11245): signal recognition particle-docking protein FtsY [K03110]
* tatA (Q2T90_04405): twin-arginine translocase TatA/TatE family subunit [K03116]
* tatC (Q2T90_04410): twin-arginine translocase subunit TatC [K03118]
* lepB (Q2T90_07060): signal peptidase I [K03100; EC 3.4.21.89]
* lepB (Q2T90_10080): signal peptidase I [K03100; EC 3.4.21.89]
* lepB (Q2T90_10085): signal peptidase I [K03100; EC 3.4.21.89]
* lspA (Q2T90_11040): signal peptidase II [K03101; EC 3.4.23.36]
